Organism: Ketogulonicigenium robustum. Proteins placed by automatic annotation (unreviewed entries).

Sub-pathway: phenylpyruvate from prephenate
Step 1 of 1: prephenate dehydratase (EC 4.2.1.51). Genes: pheA (BVG79_00687, A0A1W6NXX4)
  prephenate + H(+) = 3-phenylpyruvate + CO2 + H2O [RHEA:21648]

Pathway: L-phenylalanine biosynthesis (amino-acid biosynthesis) in Ketogulonicigenium robustum.
